F11R
Organism: Canis lupus familiaris

Ligands in cell-cell communication lists:
- JAM2: listed by ConnectomeDB2025; inferred from the human pair; PMID 25119047